MapMan bin: Vesicle trafficking > post-Golgi trafficking > target membrane fusion > membrane fusion complexes > Qb-type SNARE components > Sec20-group component
Species: Durio zibethinus
Database: MapMan bin assignment (PLAZA 5.0)
Identifier: 22.3.5.1.2.5
Parent bin: Vesicle trafficking > post-Golgi trafficking > target membrane fusion > membrane fusion complexes > Qb-type SNARE components

Genes assigned to this bin (1):
- Duzib052G0859
